A KEGG organism pathway
Organism: Jeongeupia sp. HS-3 (Prokaryotes > Bacteria > Betaproteobacteria > Jeongeupia)
The steps and any description are KEGG's general ones. This genome's genes are matched to them by orthology.

Reactions
D-Fructose => D-Fructose 6-phosphate. ATP + D-Fructose <=> ADP + D-Fructose 6-phosphate (R00760, EC 2.7.1.4). Catalysed by fructokinase: JHS3_24890.
D-Fructose 6-phosphate => D-Fructose 1,6-bisphosphate. ATP + D-Fructose 6-phosphate <=> ADP + D-Fructose 1,6-bisphosphate (R00756, EC 2.7.1.11). Catalysed by ATP-dependent phosphofructokinase / diphosphate-dependent phosphofructokinase: pfp (JHS3_00690).
D-Fructose 6-phosphate <=> D-Fructose 1,6-bisphosphate. Diphosphate + D-Fructose 6-phosphate <=> Orthophosphate + D-Fructose 1,6-bisphosphate (R00764, EC 2.7.1.90). Catalysed by ATP-dependent phosphofructokinase / diphosphate-dependent phosphofructokinase: pfp.
D-Fructose 1,6-bisphosphate <=> D-Glyceraldehyde 3-phosphate. D-Fructose 1,6-bisphosphate <=> Glycerone phosphate + D-Glyceraldehyde 3-phosphate (R01068, EC 4.1.2.13). Catalysed by fructose-bisphosphate aldolase, class II: fba (JHS3_30860).
D-Glyceraldehyde 3-phosphate <=> Glycerone phosphate (R01015, EC 5.3.1.1). Catalysed by triosephosphate isomerase (TIM): tpiA_1 (JHS3_02730), tpiA_2 (JHS3_28200).
D-Fructose 1-phosphate <=> Glycerone phosphate + D-Glyceraldehyde (R02568, EC 4.1.2.13). Catalysed by fructose-bisphosphate aldolase, class II: fba.
D-Mannose => D-Mannose 6-phosphate. Protein N(pi)-phospho-L-histidine + D-Mannose <=> Protein histidine + D-Mannose 6-phosphate (R02630, EC 2.7.1.191). Catalysed by mannose PTS system EIIA component: JHS3_23020.
D-Mannitol 1-phosphate <=> Mannitol. D-Mannitol 1-phosphate + H2O <=> Mannitol + Orthophosphate (R02167, EC 3.1.3.22). Catalysed by mannitol-1-/sugar-/sorbitol-6-phosphatase: JHS3_07540, JHS3_17190, JHS3_25350.

Name of this pathway: Fructose and mannose metabolism - Jeongeupia sp. HS-3
KEGG pathway jes00051
Class: Metabolism > Carbohydrate metabolism
